Organism: Brassica oleracea
Source: MapMan bin assignment (PLAZA 5.0)

Genes assigned to this bin (1):
- BolC5t34779H

MapMan bin: Lipid metabolism > sphingolipid biosynthesis > ketosphinganine reductase (TSC10)
Identifier: 5.4.3
Parent bin: Lipid metabolism > sphingolipid biosynthesis
